Organism: Phytoactinopolyspora halophila. Proteins placed by automatic annotation (unreviewed entries).

Member: pyridoxal 5'-phosphate synthase (glutamine hydrolyzing) (EC 4.3.3.6). Genes: pdxS (DPM12_18380, A0A329QF06)
  aldehydo-D-ribose 5-phosphate + D-glyceraldehyde 3-phosphate + L-glutamine = pyridoxal 5'-phosphate + L-glutamate + phosphate + 3 H2O + H(+) [RHEA:31507]
Member: pyridoxal 5'-phosphate synthase (glutamine hydrolyzing) (EC 4.3.3.6); glutaminase (EC 3.5.1.2). Genes: pdxT (DPM12_18365, A0A329QEY9)
  aldehydo-D-ribose 5-phosphate + D-glyceraldehyde 3-phosphate + L-glutamine = pyridoxal 5'-phosphate + L-glutamate + phosphate + 3 H2O + H(+) [RHEA:31507]
  L-glutamine + H2O = L-glutamate + NH4(+) [RHEA:15889]

Pathway: pyridoxal 5'-phosphate biosynthesis (cofactor biosynthesis) in Phytoactinopolyspora halophila.
